Organism: Pandoraea bronchicola. Proteins placed by automatic annotation (unreviewed entries).

Other members. Genes: lspA (PBR20603_02453, A0A5E5BSX1)

Pathway: lipoprotein biosynthesis (signal peptide cleavage) (protein modification) in Pandoraea bronchicola.
